Propanoate metabolism - Dolichospermum sp. UHCC 0315A
KEGG pathway dou00640
Organism: Dolichospermum sp. UHCC 0315A (Prokaryotes > Bacteria > Cyanobacteriota > Dolichospermum)
The steps and any description are KEGG's general ones. This genome's genes are matched to them by orthology.
Class: Metabolism > Carbohydrate metabolism

[Reactions]
Oxaloacetate + Propanoyl-CoA <=> 2-Methylcitrate. 2-Methylcitrate + CoA <=> Propanoyl-CoA + Oxaloacetate + H2O (R00931, EC 2.3.3.5). Catalysed by 2-methylcitrate synthase: gltA (BMF77_00458).
(Z)-But-2-ene-1,2,3-tricarboxylate <=> (2S,3R)-3-Hydroxybutane-1,2,3-tricarboxylate. (2S,3R)-3-Hydroxybutane-1,2,3-tricarboxylate <=> (Z)-But-2-ene-1,2,3-tricarboxylate + H2O (R04425, EC 4.2.1.99). Catalysed by aconitate hydratase 2 / 2-methylisocitrate dehydratase: acnB (BMF77_01051).
Propanoyl-CoA <=> Propionyladenylate. Propionyladenylate + CoA <=> AMP + Propanoyl-CoA (R00926, EC 6.2.1.1). Catalysed by acetyl-CoA synthetase: acsA (BMF77_00799).
Propionyladenylate <=> Propanoate. ATP + Propanoate <=> Diphosphate + Propionyladenylate (R01354, EC 6.2.1.1). Catalysed by acetyl-CoA synthetase: acsA.
Enzyme N6-(dihydrolipoyl)lysine => Enzyme N6-(lipoyl)lysine. Enzyme N6-(dihydrolipoyl)lysine + NAD+ <=> Enzyme N6-(lipoyl)lysine + NADH + H+ (R07618, EC 1.8.1.4). Catalysed by dihydrolipoyl dehydrogenase: lpdA (BMF77_03180).
Propanoate <=> Propanoyl phosphate. ATP + Propanoate <=> ADP + Propanoyl phosphate (R01353, EC 2.7.2.1). Catalysed by acetate kinase: ackA (BMF77_01394).
Acetyl-CoA => Malonyl-CoA. ATP + Acetyl-CoA + HCO3- <=> ADP + Orthophosphate + Malonyl-CoA (R00742, EC 6.4.1.2). Catalysed by acetyl-CoA carboxylase, biotin carboxylase subunit: accC (BMF77_00840); acetyl-CoA carboxylase carboxyl transferase subunit alpha: accA (BMF77_02263); acetyl-CoA carboxylase carboxyl transferase subunit beta: accD (BMF77_01379); acetyl-CoA carboxylase biotin carboxyl carrier protein: accB (BMF77_00823).
Succinate <=> Succinyl-CoA. ATP + Succinate + CoA <=> ADP + Orthophosphate + Succinyl-CoA (R00405, EC 6.2.1.5). Catalysed by succinyl-CoA synthetase alpha subunit: sucD_1 (BMF77_02436); succinyl-CoA synthetase beta subunit: sucC (BMF77_02433).
Methylglyoxal => Hydroxyacetone. Methylglyoxal + NADPH + H+ <=> Hydroxyacetone + NADP+ (R02528, EC 1.1.1.-). Catalysed by NADP-dependent alcohol dehydrogenase: yqhD (BMF77_01418).
